Choline biosynthesis in Arabidopsis thaliana

Organism: Arabidopsis thaliana. PlantSEED functional roles with their genes and reactions.

Cholinephosphate cytidylyltransferase (EC 2.7.7.15) [cytosol]
  genes: CCT1 (AT2G32260), CCT2 (AT4G15130)
  CTP + H+ + Phosphocholine <=> PPi + CDPcholine
Diacylglycerol cholinephosphotransferase (EC 2.7.8.2) [cytosol]
  genes: AAPT1 (AT1G13560), AAPT2 (AT3G25585)
  CDPcholine + 1,2-Diacyl-sn-glycerol <=> CMP + H+ + Lecithin
Phospholipase D (EC 3.1.4.4) [vacuole, extracellular, mitochondria, cytosol]
  genes: PLDGAMMA1 (AT4G11850), PLDBETA2 (AT4G00240), PLDGAMMA3 (AT4G11840), PLDALPHA2 (AT1G52570), PLDBETA1 (AT2G42010), PLDALPHA3 (AT5G25370), PLDALPHA1 (AT3G15730), PLDGAMMA2 (AT4G11830), PLDP1 (AT3G16785), PLDP2 (AT3G05630), PLDDELTA (AT4G35790), PLDEPSILON (AT1G55180)
  H2O + Lecithin <=> H+ + Choline + L-PHOSPHATIDATE
Ethanolamine N-methyltransferase, free-base-specific (EC 2.1.1.-) [cytosol]
  genes: none assigned
  S-Adenosyl-homocysteine + H+ + Choline => S-Adenosyl-L-methionine + N-dimethylethanolamine
  S-Adenosyl-L-methionine + Aminoethanol <=> S-Adenosyl-homocysteine + H+ + N-monomethylethanolamine
  S-Adenosyl-homocysteine + H+ + N-dimethylethanolamine => S-Adenosyl-L-methionine + N-monomethylethanolamine
Phosphoethanolamine N-methyltransferase (EC 2.1.1.103) [cytosol]
  genes: PMEAMT (AT1G48600), AT1G73600, XPL1 (AT3G18000)
  S-Adenosyl-L-methionine + Phosphoethanolamine <=> S-Adenosyl-homocysteine + H+ + N-Methylethanolamine phosphate
  S-Adenosyl-homocysteine + H+ + Phosphocholine => S-Adenosyl-L-methionine + Phosphodimethylethanolamine
  S-Adenosyl-L-methionine + N-Methylethanolamine phosphate <=> S-Adenosyl-homocysteine + H+ + Phosphodimethylethanolamine
Phosphoethanolamine/phosphocholine phosphatase (EC 3.1.3.75) [cytosol]
  genes: none assigned
  H2O + Phosphocholine <=> Phosphate + Choline
L-Serine decarboxylase (EC 4.1.1.-) [cytosol]
  genes: EMB1075 (AT1G43710)
  L-Serine + H+ => CO2 + Aminoethanol
Ethanolamine kinase (EC 2.7.1.82) [cytosol]
  genes: emb1187 (AT2G26830)
  ATP + Aminoethanol <=> ADP + H+ + Phosphoethanolamine

Class: Lipids

MetaCyc pathways covered: choline biosynthesis I; choline biosynthesis II; choline biosynthesis III